Organism: Arthrobacter mobilis. Proteins placed by automatic annotation (unreviewed entries).

Sub-pathway: D-ribose 5-phosphate from beta-D-ribopyranose
Step 2 of 2: ribokinase (EC 2.7.1.15). Genes: rbsK (HGG74_00740, A0A7X6H9R7)
  D-ribose + ATP = D-ribose 5-phosphate + ADP + H(+) [RHEA:13697]

Pathway: D-ribose degradation (carbohydrate metabolism) in Arthrobacter mobilis.
